EMBL GEMs Chryseobacterium bovis DSM 19482: Methionine Metabolism
Organism: Chryseobacterium bovis DSM 19482
20 reactions and 12 genes.
The model file names no subsystems; reactions are grouped by the subsystem or pathway that their identifiers have in BiGG, VMH, KEGG or MetaCyc, so a group may be only a fragment of its pathway.

reaction | equation | compartment | EC | gene rule | PMID
HSERTA: Homoserine O trans acetylase | Acetyl-CoA + L-Homoserine ⇌ CoA + O Acetyl L homoserine | cytosol | 2.3.1.31 | WP_076784209.1 or WP_084173986.1 | -
AHSERL2: O acetylhomoserine  thiol  lyase | Hydrogen sulfide + O Acetyl L homoserine → Acetate + H+ + L-Homocysteine | cytosol | 2.5.1.49 | WP_076782500.1 or WP_076784209.1 | -
AHCi: Adenosylhomocysteinase | S-Adenosyl-L-homocysteine + H2O ⇌ Adenosine + L-Homocysteine | cytosol | 3.3.1.1 | WP_076783494.1 | -
CYSTS: Cystathionine beta synthase | L-Homocysteine + L-Serine → L-Cystathionine + H2O | cytosol | 4.2.1.22 | WP_076782210.1 or WP_076782815.1 | -
CYSTGL: Cystathionine g lyase | L-Cystathionine + H2O → 2-Oxobutanoate + L-Cysteine + Ammonium | cytosol | 4.4.1.1 | WP_076782500.1 | -
METB1: Metb1 | L-Cysteine + O Acetyl L homoserine → Acetate + L-Cystathionine + H+ | cytosol | 2.5.1.48 | WP_076782500.1 | -
SHSL1: O-succinylhomoserine lyase (L-cysteine) | L-Cysteine + O-Succinyl-L-homoserine → L-Cystathionine + H+ + Succinate | cytosol | 2.5.1.48 | WP_076782500.1 or (WP_076782500.1 and WP_076784209.1) | -
METS: Methionine synthase | 5-Methyltetrahydrofolate + L-Homocysteine → H+ + L-Methionine + 5,6,7,8-Tetrahydrofolate | cytosol | 2.1.1.13 | WP_076784211.1 | -
METAT: Methionine adenosyltransferase | ATP + H2O + L-Methionine → S-Adenosyl-L-methionine + Phosphate + Diphosphate | cytosol | 2.5.1.6 | WP_076784445.1 | -
CYTOM: Cytosine 5 methyltransferase | S-Adenosyl-L-methionine + Cytosine ⇌ S-Adenosyl-L-homocysteine + H+ + 5-Methylcytosine | cytosol | 2.1.1.37 | - | -
AHCYSNS: S-adenosylhomocysteine nucleosidase | S-Adenosyl-L-homocysteine + H2O → Adenine + S-Ribosyl-L-homocysteine | cytosol | 3.2.2.9 | WP_076782928.1 | -
METGL: Methionine g lyase | H2O + L-Methionine → 2-Oxobutanoate + Ammonium + Methanethiol | cytosol | 4.4.1.11 | WP_076784209.1 | -
METOX1s: Methionine oxidation (spontaneous) | Hydrogen peroxide + L-Methionine → H2O + L-Methionine Sulfoxide | cytosol | - | none (spontaneous) | -
METSOXR1: L-methionine-S-oxide reductase | L-Methionine Sulfoxide + Reduced thioredoxin → H2O + L-Methionine + Oxidized thioredoxin | cytosol | 1.8.4.14 | WP_076781306.1 | -
METOX2s: Methionine oxidation 2 (spontaneous) | Hydrogen peroxide + L-Methionine → H2O + L-methionine-R-sulfoxide | cytosol | - | none (spontaneous) | -
METSOXR2: L-methionine-R-sulfoxide reductase | L-methionine-R-sulfoxide + Reduced thioredoxin → H2O + L-Methionine + Oxidized thioredoxin | cytosol | 1.8.4.14 | WP_076783113.1 or (WP_076783113.1 and WP_076784138.1) | -
METS_1: METS | 5-Methyltetrahydrofolate + L-Homocysteine → L-Methionine + 5,6,7,8-Tetrahydrofolate | cytosol | 2.1.1.13 | WP_076784211.1 | -
HSST: Homoserine O-succinyltransferase | L-Homoserine + Succinyl-CoA → CoA + O-Succinyl-L-homoserine | cytosol | 2.3.1.46 | - | -
SHSL2r: O-succinylhomoserine lyase (H2S) | Hydrogen sulfide + O-Succinyl-L-homoserine → H+ + L-Homocysteine + Succinate | cytosol | 2.5.1.48 | WP_076782500.1 or WP_076784209.1 | -
SHSL4r: O succinylhomoserine lyase  elimination   reversible | H2O + O-Succinyl-L-homoserine → 2-Oxobutanoate + H+ + Ammonium + Succinate | cytosol | 4.2.99.9 | WP_076782500.1 or (WP_076782500.1 and WP_076784209.1) | -

Genes: WP_076783494.1, WP_076782928.1, WP_076782500.1, WP_076784209.1, WP_076782210.1, WP_076782815.1, WP_084173986.1, WP_076784445.1, WP_076784211.1, WP_076781306.1, WP_076783113.1, WP_076784138.1